L-proline biosynthesis in Flagellimonas hymeniacidonis

Class: Amino-acid biosynthesis. Proteins placed by automatic annotation (unreviewed entries).

Sub-pathway: L-proline from L-glutamate 5-semialdehyde
Step 1 of 1: pyrroline-5-carboxylate reductase (EC 1.5.1.2). Genes: proC (FVB32_07610, A0A5C8V8W7)
  L-proline + NAD(+) = (S)-1-pyrroline-5-carboxylate + NADH + 2 H(+) [RHEA:14105]
  L-proline + NADP(+) = (S)-1-pyrroline-5-carboxylate + NADPH + 2 H(+) [RHEA:14109]

Not placed at a step:
Other members. Genes: rocD (FVB32_17045, A0A5C8V3X6)
